Organism: Streptomyces shenzhenensis. Proteins placed by automatic annotation (unreviewed entries).

Sub-pathway: S-adenosyl-L-methionine from L-methionine
Step 1 of 1: methionine adenosyltransferase (EC 2.5.1.6). Genes: metK (CTZ28_07255, A0A3M0ID96)
  L-methionine + ATP + H2O = S-adenosyl-L-methionine + phosphate + diphosphate [RHEA:21080]

Pathway: S-adenosyl-L-methionine biosynthesis (amino-acid biosynthesis) in Streptomyces shenzhenensis.
